Coenzyme metabolism > FMN/FAD biosynthesis > riboflavin kinase
Spirodela polyrhiza, MapMan bin assignment (MapMan store resource 545)

Identifier: 7.10.9
Parent bin: Coenzyme metabolism > FMN/FAD biosynthesis

Genes assigned to this bin (1):
- spipo11g0060700
